L-leucine biosynthesis in Terriglobus albidus

Class: Amino-acid biosynthesis. Proteins placed by automatic annotation (unreviewed entries).

Sub-pathway: L-leucine from 3-methyl-2-oxobutanoate
Step 2 of 4: 3-isopropylmalate dehydratase (EC 4.2.1.33). Genes: leuC (FTW19_08465, A0A5B9E6W3), leuD (FTW19_08460, A0A5B9EC30)
  (2R,3S)-3-isopropylmalate = (2S)-2-isopropylmalate [RHEA:32287]
Step 3 of 4: 3-isopropylmalate dehydrogenase (EC 1.1.1.85). Genes: leuB (FTW19_08470, A0A5B9EJK5)
  (2R,3S)-3-isopropylmalate + NAD(+) = 4-methyl-2-oxopentanoate + CO2 + NADH [RHEA:32271]
Step 4 of 4: branched-chain-amino-acid transaminase (EC 2.6.1.42). Genes: ilvE (FTW19_24190, A0A5B9EFH4)
  L-leucine + 2-oxoglutarate = 4-methyl-2-oxopentanoate + L-glutamate [RHEA:18321]
  L-valine + 2-oxoglutarate = 3-methyl-2-oxobutanoate + L-glutamate [RHEA:24813]
  L-isoleucine + 2-oxoglutarate = (S)-3-methyl-2-oxopentanoate + L-glutamate [RHEA:24801]
